GABA shunt II

Organism: Oryza barthii
Source: ObarthiiCyc enzyme list, placed on PMN pathways by enzyme name (computationally predicted pathway/genome database)
The source copy stores no step order; order and directions below are inferred from shared metabolites.

Reactions in order:
1. L-glutamate + H+ => 4-aminobutanoate + CO2 (EC 4.1.1.15; GLUTDECARBOX-RXN)
   enzyme: glutamate decarboxylase A, encoded by OBART03G09750, OBART08G17510, OBART03G32190, OBART04G14160, OBART04G14200
[4-aminobutanoate degradation I]
2. 4-aminobutanoate + 2-oxoglutarate => succinate semialdehyde + L-glutamate (EC 2.6.1.19; GABATRANSAM-RXN)
   enzyme: 4-aminobutyrate aminotransferase, encoded by OBART08G06010, OBART04G25650
3. succinate semialdehyde + H2O + NAD+ => succinate + NADH + 2 H+ (EC 1.2.1.24; SUCCINATE-SEMIALDEHYDE-DEHYDROGENASE-RXN)
   enzyme: succinate semialdehyde dehydrogenase (NAD+), encoded by OBART02G05590
4. 2 L-glutamate + 2 oxidized ferredoxin [iron-sulfur] cluster <=> 2-oxoglutarate + L-glutamine + 2 reduced ferredoxin [iron-sulfur] cluster + 2 H+ (EC 1.4.7.1; GLUTAMATE-SYNTHASE-FERREDOXIN-RXN)
   enzyme: glutamate dehydrogenase (ferredoxin), encoded by OBART07G25090

Genes (9): OBART03G09750, OBART08G17510, OBART03G32190, OBART04G14160, OBART04G14200, OBART08G06010, OBART04G25650, OBART02G05590, OBART07G25090

Identifier: PWY-8346
Pathway class: 4-Aminobutanoate Degradation; L-glutamate Degradation
Sub-pathways: 4-aminobutanoate degradation I
Expected taxonomic range: Viridiplantae; Cyanobacteriota
